XMP biosynthesis via de novo pathway in Thermotomaculum hydrothermale

Class: Purine metabolism. Proteins placed by automatic annotation (unreviewed entries).

Sub-pathway: XMP from IMP
Step 1 of 1: IMP dehydrogenase (EC 1.1.1.205). Genes: guaB (TTHT_0096, A0A7R6PDI2)
  IMP + NAD(+) + H2O = XMP + NADH + H(+) [RHEA:11708]
